Glycolysis in Phaeobacter gallaeciensis DSM 26640

Genome GCF_000511385.1 (Alphaproteobacteria); 11 of 18 orthologous groups present.

- Glk, Glucokinase (COG0837; EC 2.7.1.2): GAL_RS14495 (WP_024098317.1, 316 aa)
  D-glucose + ATP = D-glucose 6-phosphate + ADP + H(+)
- Pgi, Glucose-6-phosphate isomerase (COG0166; EC 5.3.1.9): GAL_RS03055 (WP_024096124.1, 538 aa)
  alpha-D-glucose 6-phosphate = beta-D-fructose 6-phosphate
- RbsK, 6-phosphofructokinase, ribokinase family (COG0524; EC 2.7.1.11): GAL_RS02550 (WP_024096027.1, 329 aa), GAL_RS03030 (WP_024096119.1, 323 aa), GAL_RS09245 (WP_024097320.1, 319 aa), GAL_RS13535 (WP_024098132.1, 328 aa), GAL_RS17440 (WP_024098875.1, 290 aa), GAL_RS20280 (WP_024099463.1, 309 aa)
  beta-D-fructose 6-phosphate + ATP = beta-D-fructose 1,6-bisphosphate + ADP + H(+)
- Fba, Fructose bisphosphate aldolase, class II (COG0191; EC 4.1.2.13): GAL_RS13545 (WP_024098134.1, 279 aa)
  beta-D-fructose 1,6-bisphosphate = D-glyceraldehyde 3-phosphate + dihydroxyacetone phosphate
- Fba1, Fructose bisphosphate aldolase, class I (COG3588; EC 4.1.2.13): GAL_RS04890 (WP_024096470.1, 300 aa)
  beta-D-fructose 1,6-bisphosphate = D-glyceraldehyde 3-phosphate + dihydroxyacetone phosphate
- TpiA, Triosephosphate isomerase (COG0149; EC 5.3.1.1): GAL_RS06525 (WP_024096793.1, 250 aa)
  D-glyceraldehyde 3-phosphate = dihydroxyacetone phosphate
- GapA, Glyceraldehyde-3-phosphate dehydrogenase (COG0057; EC 1.2.1.12): GAL_RS03300 (WP_024096172.1, 335 aa), GAL_RS07800 (WP_024097040.1, 333 aa), GAL_RS14450 (WP_040104107.1, 353 aa)
  D-glyceraldehyde 3-phosphate + phosphate + NAD(+) = (2R)-3-phospho-glyceroyl phosphate + NADH + H(+)
- Pgk, 3-phosphoglycerate kinase (COG0126; EC 2.7.2.3): GAL_RS07660 (WP_024097012.1, 396 aa)
  (2R)-3-phosphoglycerate + ATP = (2R)-3-phospho-glyceroyl phosphate + ADP
- GpmI, Phosphoglycerate mutase, BPG-independent (COG0696; EC 5.4.2.12): GAL_RS15795 (WP_024098566.1, 506 aa)
  (2R)-2-phosphoglycerate = (2R)-3-phosphoglycerate
- Eno, Enolase (COG0148; EC 4.2.1.11): GAL_RS11445 (WP_024097743.1, 424 aa)
  (2R)-2-phosphoglycerate = phosphoenolpyruvate + H2O
- PykF, Pyruvate kinase (COG0469; EC 2.7.1.40): GAL_RS13675 (WP_024098157.1, 481 aa)
  pyruvate + ATP = phosphoenolpyruvate + ADP + H(+)
Not found in this genome: Hxk (COG5026), OxdD (COG2140), PfkA (COG0205), Pfk2 (COG4809), FbaB (COG1830), GpmA (COG0588), ApgM (COG3635)
